Lelliottia_amnigena_S31_bc31_testmultiplegenomes (TheMEMOLab/SalmonMicrobialGenomeAtlas_SMGA): Tyrosine metabolism
Organism: Lelliottia amnigena
7 reactions and 29 genes.

1. Fumarylacetoacetase, EC 3.7.1.2
   4-fumarylacetoacetate(2-) + H2O => Acetoacetate + Fumarate + H+  (cytosol)
   Genes: Lelliottia_amnigena_S31_bc31__testmultiplegenomes.RAST.CDS.3462 or Lelliottia_amnigena_S31_bc31__testmultiplegenomes.RAST.CDS.3461

2. Arogenate dehydrogenase (NAD+)
   L-Arogenate + NAD+ <=> CO2 + NADH + L-tyrosine  (cytosol)
   Genes: Lelliottia_amnigena_S31_bc31__testmultiplegenomes.RAST.CDS.6613

3. 2-iminoacetate synthase
   S-Adenosyl-L-methionine + NADPH + L-tyrosine <=> 5-Deoxyadenosine + H+ + Iminoglycine + L-methionine + NADP+ + p-Cresol  (cytosol)
   Genes: Lelliottia_amnigena_S31_bc31__testmultiplegenomes.RAST.CDS.1770

4. Tyrosine Transaminase, EC 2.6.1.1, 2.6.1.5, 2.6.1.57
   2-Oxoglutarate + L-tyrosine <=> 3-(4-hydroxyphenyl)pyruvate + L-glutamate  (cytosol)
   Genes: (Lelliottia_amnigena_S31_bc31__testmultiplegenomes.RAST.CDS.1679 or Lelliottia_amnigena_S31_bc31__testmultiplegenomes.RAST.CDS.1677 or Lelliottia_amnigena_S31_bc31__testmultiplegenomes.RAST.CDS.1678) or (Lelliottia_amnigena_S31_bc31__testmultiplegenomes.RAST.CDS.1679 or Lelliottia_amnigena_S31_bc31__testmultiplegenomes.RAST.CDS.1677 or Lelliottia_amnigena_S31_bc31__testmultiplegenomes.RAST.CDS.1678) or (Lelliottia_amnigena_S31_bc31__testmultiplegenomes.RAST.CDS.537 or Lelliottia_amnigena_S31_bc31__testmultiplegenomes.RAST.CDS.1253 or Lelliottia_amnigena_S31_bc31__testmultiplegenomes.RAST.CDS.5075 or Lelliottia_amnigena_S31_bc31__testmultiplegenomes.RAST.CDS.508 or Lelliottia_amnigena_S31_bc31__testmultiplegenomes.RAST.CDS.507 or Lelliottia_amnigena_S31_bc31__testmultiplegenomes.RAST.CDS.1252 or Lelliottia_amnigena_S31_bc31__testmultiplegenomes.RAST.CDS.536 or Lelliottia_amnigena_S31_bc31__testmultiplegenomes.RAST.CDS.1251 or Lelliottia_amnigena_S31_bc31__testmultiplegenomes.RAST.CDS.5076 or Lelliottia_amnigena_S31_bc31__testmultiplegenomes.RAST.CDS.5074 or Lelliottia_amnigena_S31_bc31__testmultiplegenomes.RAST.CDS.538 or Lelliottia_amnigena_S31_bc31__testmultiplegenomes.RAST.CDS.251 or Lelliottia_amnigena_S31_bc31__testmultiplegenomes.RAST.CDS.1250 or Lelliottia_amnigena_S31_bc31__testmultiplegenomes.RAST.CDS.509 or Lelliottia_amnigena_S31_bc31__testmultiplegenomes.RAST.CDS.506 or Lelliottia_amnigena_S31_bc31__testmultiplegenomes.RAST.CDS.5766 or Lelliottia_amnigena_S31_bc31__testmultiplegenomes.RAST.CDS.250) or Lelliottia_amnigena_S31_bc31__testmultiplegenomes.RAST.CDS.7415

5. prephenate dehydrogenase, EC 1.3.1.12
   NAD+ + Prephenate => 3-(4-hydroxyphenyl)pyruvate + CO2 + NADH  (cytosol)
   Genes: Lelliottia_amnigena_S31_bc31__testmultiplegenomes.RAST.CDS.6613 or (Lelliottia_amnigena_S31_bc31__testmultiplegenomes.RAST.CDS.5797 or Lelliottia_amnigena_S31_bc31__testmultiplegenomes.RAST.CDS.5796 or Lelliottia_amnigena_S31_bc31__testmultiplegenomes.RAST.CDS.5795)

6. PrephenateNADP+ oxidoreductase(decarboxylating), EC 1.3.1.13
   NADP+ + Prephenate => 3-(4-hydroxyphenyl)pyruvate + CO2 + NADPH  (cytosol)
   Genes: Lelliottia_amnigena_S31_bc31__testmultiplegenomes.RAST.CDS.6613

7. S-Formylglutathione Hydralase
   S-formylglutathionate(1-) + H2O => Formate + Reduced glutathione + H+  (cytosol)
   Genes: Lelliottia_amnigena_S31_bc31__testmultiplegenomes.RAST.CDS.7153

Genes: Lelliottia_amnigena_S31_bc31__testmultiplegenomes.RAST.CDS.1770, Lelliottia_amnigena_S31_bc31__testmultiplegenomes.RAST.CDS.3462, Lelliottia_amnigena_S31_bc31__testmultiplegenomes.RAST.CDS.3461, Lelliottia_amnigena_S31_bc31__testmultiplegenomes.RAST.CDS.6613, Lelliottia_amnigena_S31_bc31__testmultiplegenomes.RAST.CDS.5797, Lelliottia_amnigena_S31_bc31__testmultiplegenomes.RAST.CDS.5796, Lelliottia_amnigena_S31_bc31__testmultiplegenomes.RAST.CDS.5795, Lelliottia_amnigena_S31_bc31__testmultiplegenomes.RAST.CDS.7153, Lelliottia_amnigena_S31_bc31__testmultiplegenomes.RAST.CDS.1679, Lelliottia_amnigena_S31_bc31__testmultiplegenomes.RAST.CDS.1677, Lelliottia_amnigena_S31_bc31__testmultiplegenomes.RAST.CDS.1678, Lelliottia_amnigena_S31_bc31__testmultiplegenomes.RAST.CDS.537, Lelliottia_amnigena_S31_bc31__testmultiplegenomes.RAST.CDS.1253, Lelliottia_amnigena_S31_bc31__testmultiplegenomes.RAST.CDS.5075, Lelliottia_amnigena_S31_bc31__testmultiplegenomes.RAST.CDS.508, Lelliottia_amnigena_S31_bc31__testmultiplegenomes.RAST.CDS.507, Lelliottia_amnigena_S31_bc31__testmultiplegenomes.RAST.CDS.1252, Lelliottia_amnigena_S31_bc31__testmultiplegenomes.RAST.CDS.536, Lelliottia_amnigena_S31_bc31__testmultiplegenomes.RAST.CDS.1251, Lelliottia_amnigena_S31_bc31__testmultiplegenomes.RAST.CDS.5076, Lelliottia_amnigena_S31_bc31__testmultiplegenomes.RAST.CDS.5074, Lelliottia_amnigena_S31_bc31__testmultiplegenomes.RAST.CDS.538, Lelliottia_amnigena_S31_bc31__testmultiplegenomes.RAST.CDS.251, Lelliottia_amnigena_S31_bc31__testmultiplegenomes.RAST.CDS.1250, Lelliottia_amnigena_S31_bc31__testmultiplegenomes.RAST.CDS.509, Lelliottia_amnigena_S31_bc31__testmultiplegenomes.RAST.CDS.506, Lelliottia_amnigena_S31_bc31__testmultiplegenomes.RAST.CDS.5766, Lelliottia_amnigena_S31_bc31__testmultiplegenomes.RAST.CDS.250, Lelliottia_amnigena_S31_bc31__testmultiplegenomes.RAST.CDS.7415